Organism: Streptomyces jumonjinensis. Proteins placed by automatic annotation (unreviewed entries).

Member: phosphoenolpyruvate carboxykinase (GTP) (EC 4.1.1.32). Genes: pckG (FF041_02990, A0A646KAT3)
  oxaloacetate + GTP = phosphoenolpyruvate + GDP + CO2 [RHEA:10388]
Member: fructose-bisphosphatase (EC 3.1.3.11). Genes: glpX (FF041_29720, A0A646KPE4)
  beta-D-fructose 1,6-bisphosphate + H2O = beta-D-fructose 6-phosphate + phosphate [RHEA:11064]
Member: glucose-6-phosphate isomerase (EC 5.3.1.9). Genes: pgi (FF041_33920, A0A646KSA2)
  alpha-D-glucose 6-phosphate = beta-D-fructose 6-phosphate [RHEA:11816]
Member: triose-phosphate isomerase (EC 5.3.1.1). Genes: tpiA (FF041_33935, A0A646KSY6)
  D-glyceraldehyde 3-phosphate = dihydroxyacetone phosphate [RHEA:18585]

Pathway: gluconeogenesis (carbohydrate biosynthesis) in Streptomyces jumonjinensis.
